Photosynthesis > calvin cycle
Zea mays, MapMan bin assignment (PLAZA 5.0)

Identifier: 1.2
Parent bin: Photosynthesis
Child terms with annotated genes: Photosynthesis > calvin cycle > ribulose-1,5-bisphosphat carboxylase/oxygenase (RuBisCo) activity (32); Photosynthesis > calvin cycle > phosphopentose epimerase (2); Photosynthesis > calvin cycle > phosphoribulokinase (3); Photosynthesis > calvin cycle > NADPH-dependent malate dehydrogenase (1); Photosynthesis > calvin cycle > phosphoglycerate kinase (2); Photosynthesis > calvin cycle > glyceraldehyde 3-phosphate dehydrogenase (4); Photosynthesis > calvin cycle > triosephosphate isomerase (2); Photosynthesis > calvin cycle > fructose 1,6-bisphosphate aldolase (4); Photosynthesis > calvin cycle > fructose-1,6-bisphosphatase (1); Photosynthesis > calvin cycle > transketolase (2); Photosynthesis > calvin cycle > sedoheptulose-1,7-bisphosphatase (1); Photosynthesis > calvin cycle > ribose 5-phosphate isomerase (1)

Photosynthesis > calvin cycle > ribulose-1,5-bisphosphat carboxylase/oxygenase (RuBisCo) activity (32):
LOC100277775 LOC100280498 LOC100272838 LOC118476108 LOC100191248 LOC542212 LOC100273606 LOC542185 LOC100382265 Zm00001eb435390 LOC100383971 LOC103638582 LOC100275464 Zm00001eb435180 LOC100382373 LOC100277780 Zm00001eb440790 LOC100193468 LOC100381273 LOC100277322 LOC100281701 LOC103630297 LOC100216904 LOC103629384 LOC541712
Zm00001eb071630 LOC100274536 LOC103633537 Zm00001eb435650 LOC100279574 Zm00001eb435060 LOC118473922

Photosynthesis > calvin cycle > phosphopentose epimerase (2):
- LOC100274365 (Ribulose-phosphate 3-epimerase)
- LOC100282201 (ribulose-phosphate 3-epimerase)

Photosynthesis > calvin cycle > phosphoribulokinase (3):
LOC100282845, LOC100279820, LOC100281866

Photosynthesis > calvin cycle > NADPH-dependent malate dehydrogenase (1):
LOC542374

Photosynthesis > calvin cycle > phosphoglycerate kinase (2):
- LOC100281237 (phosphoglycerate kinase)
- LOC103635817 (phosphoglycerate kinase, chloroplastic)

Photosynthesis > calvin cycle > glyceraldehyde 3-phosphate dehydrogenase (4):
- LOC103642790 (glyceraldehyde-3-phosphate dehydrogenase A, chloroplastic)
- LOC109943118 (glyceraldehyde-3-phosphate dehydrogenase A, chloroplastic)
- LOC542290 (glyceraldehyde phosphate dehydrogenase B1)
- Zm00001eb424110

Photosynthesis > calvin cycle > triosephosphate isomerase (2):
- LOC100193000 (uncharacterized LOC100193000)
- LOC100191222 (Triosephosphate isomerase)

Photosynthesis > calvin cycle > fructose 1,6-bisphosphate aldolase (4):
LOC100272845, LOC100273196, LOC100286050, LOC100502020

Photosynthesis > calvin cycle > fructose-1,6-bisphosphatase (1):
- LOC100216767 (Fructose-1,6-bisphosphatase)

Photosynthesis > calvin cycle > transketolase (2):
LOC100279513, LOC103646666

Photosynthesis > calvin cycle > sedoheptulose-1,7-bisphosphatase (1):
- shbp1 (sedoheptulose bisphosphatase 1)

Photosynthesis > calvin cycle > ribose 5-phosphate isomerase (1):
- LOC100284771 (uncharacterized LOC100284771)
